# EPGN
Organism: Pan troglodytes

Receptors in cell-cell communication lists:
EGFR: listed by ConnectomeDB2025; inferred from the human pair; PMID 28988771